Pentose phosphate pathway in Flavobacterium succinicans LMG 10402
Subsystem of EMBL GEMs Flavobacterium succinicans LMG 10402, a genome-scale metabolic model of Flavobacterium succinicans LMG 10402. It holds 9 reactions and 7 genes.
The model file names no subsystems; reactions are grouped by the subsystem or pathway that their identifiers have in BiGG, VMH, KEGG or MetaCyc, so a group may be only a fragment of its pathway.

1. 2-dehydro-3-deoxy-phosphogluconate aldolase, EC 4.1.2.55
   2-Dehydro-3-deoxy-D-gluconate 6-phosphate → Glyceraldehyde 3-phosphate + Pyruvate  (cytosol)
   Genes: WP_024982703.1

2. Transaldolase, EC 2.2.1.2
   Glyceraldehyde 3-phosphate + Sedoheptulose 7-phosphate ⇌ D-Erythrose 4-phosphate + D-Fructose 6-phosphate  (cytosol)
   Genes: WP_024981832.1

3. Sedoheptulose 1,7-bisphosphate D-glyceraldehyde-3-phosphate-lyase, EC 4.1.2.13
   Sedoheptulose 1,7-bisphosphate ⇌ Dihydroxyacetone phosphate + D-Erythrose 4-phosphate  (cytosol)
   Genes: WP_024980312.1

4. Transketolase, EC 2.2.1.1
   D-Erythrose 4-phosphate + D-Xylulose 5-phosphate ⇌ D-Fructose 6-phosphate + Glyceraldehyde 3-phosphate  (cytosol)
   Genes: WP_024982449.1 and WP_024982450.1

5. Transketolase, EC 2.2.1.1
   Alpha-D-Ribose 5-phosphate + D-Xylulose 5-phosphate ⇌ Glyceraldehyde 3-phosphate + Sedoheptulose 7-phosphate  (cytosol)
   Genes: WP_024982449.1 and WP_024982450.1

6. Glucose 6 phosphate isomerase, EC 5.3.1.9
   D-Glucose 6-phosphate ⇌ Beta D glucose 6 phosphate  (cytosol)

7. Ribose-5-phosphate isomerase, EC 5.3.1.6
   Alpha-D-Ribose 5-phosphate ⇌ D-Ribulose 5-phosphate  (cytosol)
   Genes: WP_024980493.1

8. Ribulose 5-phosphate 3-epimerase, EC 5.1.3.1
   D-Ribulose 5-phosphate ⇌ D-Xylulose 5-phosphate  (cytosol)
   Genes: WP_024982298.1

9. Sedoheptulose-bisphosphatase, EC 3.1.3.37
   H2O + Sedoheptulose 1,7-bisphosphate → Phosphate + Sedoheptulose 7-phosphate  (cytosol)